Pathway: Starch and sucrose metabolism - Euwallacea similis
KEGG pathway esim00500
Organism: Euwallacea similis (Eukaryotes > Animals > Insects > Coleoptera)
The steps and any description are KEGG's general ones. This genome's genes are matched to them by orthology.
Class: Metabolism > Carbohydrate metabolism

Glycogen degradation, glycogen => glucose-6P (module M00855, complete in this genome):
1) Starch => D-Glucose 1-phosphate. Starch + Orthophosphate <=> Amylose + D-Glucose 1-phosphate (R02111, EC 2.4.1.1). Catalysed by glycogen phosphorylase: GlyP (136413336); glycogen debranching enzyme: 136418674.
2) D-Glucose 1-phosphate <=> D-Glucose 6-phosphate (R08639, EC 5.4.2.2). Catalysed by phosphoglucomutase: Pgm1 (136412586).

Glycogen biosynthesis, glucose-1P => glycogen/starch (module M00854, partly present):
1) D-Glucose 1-phosphate => UDP-glucose. UTP + D-Glucose 1-phosphate <=> Diphosphate + UDP-glucose (R00289, EC 2.7.7.9). Catalysed by UTP--glucose-1-phosphate uridylyltransferase: UGP (136411153).
2) UDP-glucose => Amylose. UDP-glucose + Amylose <=> UDP + Amylose (R00292, EC 2.4.1.11). Catalysed by glycogen synthase: GlyS (136416392).
3) From the substrate of step 1: D-Glucose 1-phosphate => ADP-glucose. Reaction R00948. No gene is listed for this step.
4) ADP-glucose => Amylose. Reaction R02421. No gene is listed for this step.
5) Amylose <=> Starch (R02110, EC 2.4.1.18). Catalysed by 1,4-alpha-glucan branching enzyme: AGBE (136409517).

Further reactions:
* D-Glucose => D-Glucose 6-phosphate. ATP + D-Glucose <=> ADP + D-Glucose 6-phosphate (R00299, EC 2.7.1.1). Catalysed by hexokinase: 136412216.
* alpha,alpha-Trehalose => D-Glucose. alpha,alpha-Trehalose + H2O <=> 2 D-Glucose (R00010, EC 3.2.1.28). Catalysed by alpha,alpha-trehalase: 136409227, 136412809, 136414084, 136414879.
* D-Glucose 6-phosphate <=> D-Fructose 6-phosphate (R00771, EC 5.3.1.9). Catalysed by glucose-6-phosphate isomerase: Pgi (136410698).
* UDP-glucose + D-Glucose 6-phosphate => alpha,alpha'-Trehalose 6-phosphate. UDP-glucose + alpha-D-Glucose 6-phosphate <=> UDP + alpha,alpha'-Trehalose 6-phosphate (R02737, EC 2.4.1.15). Catalysed by trehalose 6-phosphate synthase/phosphatase: Tps1 (136409400).
* alpha,alpha'-Trehalose 6-phosphate => alpha,alpha-Trehalose. alpha,alpha'-Trehalose 6-phosphate + H2O <=> alpha,alpha-Trehalose + Orthophosphate (R02778, EC 3.1.3.12). Catalysed by trehalose 6-phosphate synthase/phosphatase: Tps1.
* Starch <=> Dextrin + Maltose (R02112, EC 3.2.1.1). Catalysed by alpha-amylase: 136412321.
* Maltose => D-Glucose. Maltose + H2O <=> 2 D-Glucose (R00028, EC 3.2.1.20). Catalysed by alpha-glucosidase: 136408415, 136414803; lysosomal alpha-glucosidase: 136411815, 136412890.
* Maltodextrin => Maltose. Maltodextrin + H2O <=> Maltose (R11262, EC 3.2.1.1). Catalysed by alpha-amylase: 136412321.
* Sucrose => D-Glucose + D-Fructose. Sucrose + H2O <=> D-Fructose + D-Glucose (R00801, EC 3.2.1.20). Catalysed by alpha-glucosidase: 136408415, 136414803; lysosomal alpha-glucosidase: 136411815, 136412890.
* D-Fructose => D-Fructose 6-phosphate. ATP + D-Fructose <=> ADP + D-Fructose 6-phosphate (R00760, EC 2.7.1.1). Catalysed by hexokinase: 136412216.

Other genes on the map:
* 136409820: phosphopentomutase-like [K15779; EC 5.4.2.2, 5.4.2.7]
* Pgm2a (136409961): (RefSeq) phosphopentomutase isoform X1 [K15779; EC 5.4.2.2, 5.4.2.7]

Modules complete in this genome:
* Glycogen degradation, glycogen => glucose-6P (M00855)
